# Pyruvate metabolism - Protaetiibacter sp. SSC-01
KEGG pathway proa00620
Organism: Protaetiibacter sp. SSC-01 (Prokaryotes > Bacteria > Actinomycetota > Protaetiibacter)
Genes are placed on KEGG's reference pathway by orthology. The organism may not use every step.
Only part of this genome's gene assignments is listed here.
Class: Metabolism > Carbohydrate metabolism

Pyruvate oxidation, pyruvate => acetyl-CoA (module M00307, complete in this genome):
1) Pyruvate + Thiamin diphosphate => 2-(alpha-Hydroxyethyl)thiamine diphosphate. Pyruvate + Thiamin diphosphate <=> 2-(alpha-Hydroxyethyl)thiamine diphosphate + CO2 (R00014, EC 1.2.4.1). Catalysed by pyruvate dehydrogenase E1 component: aceE (H4J02_08020).
2) 2-(alpha-Hydroxyethyl)thiamine diphosphate + Enzyme N6-(lipoyl)lysine <=> [Dihydrolipoyllysine-residue acetyltransferase] S-acetyldihydrolipoyllysine + Thiamin diphosphate (R03270, EC 1.2.4.1). Catalysed by pyruvate dehydrogenase E1 component: aceE.
3) [Dihydrolipoyllysine-residue acetyltransferase] S-acetyldihydrolipoyllysine <=> Acetyl-CoA + Enzyme N6-(dihydrolipoyl)lysine. Acetyl-CoA + Enzyme N6-(dihydrolipoyl)lysine <=> CoA + [Dihydrolipoyllysine-residue acetyltransferase] S-acetyldihydrolipoyllysine (R02569, EC 2.3.1.12). Catalysed by pyruvate dehydrogenase E2 component (dihydrolipoyllysine-residue acetyltransferase): sucB (H4J02_07870).
  Alternative to steps 1-3: Pyruvate => Acetyl-CoA. Pyruvate + CoA + NAD+ <=> Acetyl-CoA + CO2 + NADH + H+ (R00209, EC 1.2.1.104). Catalysed by pyruvate dehydrogenase E1 component: aceE; dihydrolipoyl dehydrogenase: lpdA (H4J02_07865); pyruvate dehydrogenase E2 component (dihydrolipoyllysine-residue acetyltransferase): sucB.
4) Enzyme N6-(dihydrolipoyl)lysine <=> Enzyme N6-(lipoyl)lysine. Enzyme N6-(dihydrolipoyl)lysine + NAD+ <=> Enzyme N6-(lipoyl)lysine + NADH + H+ (R07618, EC 1.8.1.4). Catalysed by dihydrolipoyl dehydrogenase: lpdA.

Phosphate acetyltransferase-acetate kinase pathway, acetyl-CoA => acetate (module M00579, complete in this genome):
1) Acetyl-CoA <=> Acetyl phosphate. Acetyl-CoA + Orthophosphate <=> CoA + Acetyl phosphate (R00230, EC 2.3.1.8). Catalysed by phosphate acetyltransferase: pta (H4J02_04845).
2) Acetyl phosphate <=> Acetate. ATP + Acetate <=> ADP + Acetyl phosphate (R00315, EC 2.7.2.1). Catalysed by acetate kinase: H4J02_04840.

Further reactions:
  Phosphoenolpyruvate => Pyruvate. ATP + Pyruvate <=> ADP + Phosphoenolpyruvate (R00200, EC 2.7.1.40). Catalysed by pyruvate kinase: pyk (H4J02_07350).
  Acetate <=> Acetyl adenylate. ATP + Acetate <=> Diphosphate + Acetyl adenylate (R00316, EC 6.2.1.1). Catalysed by acetyl-CoA synthetase: acs (H4J02_11725), acs (H4J02_13490).
  Acetyl adenylate <=> Acetyl-CoA. Acetyl adenylate + CoA <=> AMP + Acetyl-CoA (R00236, EC 6.2.1.1). Catalysed by acetyl-CoA synthetase: acs.
  Acetyl-CoA => (S)-Malate. (S)-Malate + CoA <=> Acetyl-CoA + H2O + Glyoxylate (R00472, EC 2.3.3.9). Catalysed by malate synthase: aceB (H4J02_12840).
  Acetyl-CoA => alpha-Isopropylmalate. alpha-Isopropylmalate + CoA <=> Acetyl-CoA + 3-Methyl-2-oxobutanoic acid + H2O (R01213, EC 2.3.3.13). Catalysed by 2-isopropylmalate synthase: leuA (H4J02_09050).
  Phosphoenolpyruvate => Pyruvate. Nucleoside triphosphate + Pyruvate <=> NDP + Phosphoenolpyruvate (R02320, EC 2.7.1.40). Catalysed by pyruvate kinase: pyk.
  Acetaldehyde <=> Acetate. Acetaldehyde + NAD+ + H2O <=> Acetate + NADH + H+ (R00710, EC 1.2.1.3). Catalysed by aldehyde dehydrogenase (NAD+): H4J02_06205.

Modules complete in this genome:
  Phosphate acetyltransferase-acetate kinase pathway, acetyl-CoA => acetate (M00579)
  Pyruvate oxidation, pyruvate => acetyl-CoA (M00307)
